L-histidine degradation into L-glutamate in Meiothermus granaticius NBRC 107808

Class: Amino-acid degradation. Proteins placed by automatic annotation (unreviewed entries).

Sub-pathway: N-formimidoyl-L-glutamate from L-histidine
Step 1 of 3: histidine ammonia-lyase (EC 4.3.1.3). Genes: hutH (Mgrana_00462, A0A399FBQ2)
  L-histidine = trans-urocanate + NH4(+) [RHEA:21232]
Step 2 of 3: urocanate hydratase (EC 4.2.1.49). Genes: hutU (Mgrana_00464, A0A399FBV0)
  4-imidazolone-5-propanoate = trans-urocanate + H2O [RHEA:13101]
Step 3 of 3: imidazolonepropionase (EC 3.5.2.7). Genes: hutI (Mgrana_00465, A0A399FF02)
  4-imidazolone-5-propanoate + H2O = N-formimidoyl-L-glutamate [RHEA:23660]
